OPRK1: predicted functional interactions
Reactome functional interaction network. Organism: Homo sapiens.

OPRK1 has a predicted functional interaction (classifier score) with SSTR1 (0.89).